A KEGG organism pathway
Organism: Marinomonas rhizomae (Prokaryotes > Bacteria > other Gammaproteobacteria > Marinomonas)
The steps and any description are KEGG's general ones. This genome's genes are matched to them by orthology.
Only part of this genome's gene assignments is listed here.

[Reaction sequence 1]
1) Pyruvate => (S)-2-Acetolactate. (S)-2-Acetolactate + CO2 <=> 2 Pyruvate (R00226, EC 2.2.1.6). Catalysed by acetolactate synthase I/II/III large subunit: KDW99_05690; acetolactate synthase I/III small subunit: ilvN (KDW99_05695).
2) (S)-2-Acetolactate <=> 3-Hydroxy-3-methyl-2-oxobutanoic acid (R05071, EC 1.1.1.86). Catalysed by ketol-acid reductoisomerase: ilvC (KDW99_17380).
3) 3-Hydroxy-3-methyl-2-oxobutanoic acid <=> (R)-2,3-Dihydroxy-3-methylbutanoate. (R)-2,3-Dihydroxy-3-methylbutanoate + NADP+ <=> 3-Hydroxy-3-methyl-2-oxobutanoic acid + NADPH + H+ (R04440, EC 1.1.1.86). Catalysed by ketol-acid reductoisomerase: ilvC.
* Alternative to steps 2-3: (S)-2-Acetolactate => (R)-2,3-Dihydroxy-3-methylbutanoate. (R)-2,3-Dihydroxy-3-methylbutanoate + NADP+ <=> (S)-2-Acetolactate + NADPH + H+ (R04439, EC 1.1.1.86). Catalysed by ketol-acid reductoisomerase: ilvC.
4) (R)-2,3-Dihydroxy-3-methylbutanoate => 3-Methyl-2-oxobutanoic acid. (R)-2,3-Dihydroxy-3-methylbutanoate <=> 3-Methyl-2-oxobutanoic acid + H2O (R04441, EC 4.2.1.9). Catalysed by dihydroxy-acid dehydratase: ilvD (KDW99_03985).
5) 3-Methyl-2-oxobutanoic acid => L-Valine. L-Valine + 2-Oxoglutarate <=> 3-Methyl-2-oxobutanoic acid + L-Glutamate (R01214, EC 2.6.1.42). Catalysed by branched-chain amino acid aminotransferase: KDW99_13400.
6) New starting compound: 2-Oxobutanoate => (S)-2-Aceto-2-hydroxybutanoate. Pyruvate + 2-Oxobutanoate <=> (S)-2-Aceto-2-hydroxybutanoate + CO2 (R08648, EC 2.2.1.6). Catalysed by acetolactate synthase I/II/III large subunit: KDW99_05690; acetolactate synthase I/III small subunit: ilvN.
7) (S)-2-Aceto-2-hydroxybutanoate <=> (R)-3-Hydroxy-3-methyl-2-oxopentanoate (R05069, EC 1.1.1.86). Catalysed by ketol-acid reductoisomerase: ilvC.
8) (R)-3-Hydroxy-3-methyl-2-oxopentanoate <=> (R)-2,3-Dihydroxy-3-methylpentanoate. (R)-2,3-Dihydroxy-3-methylpentanoate + NADP+ <=> (R)-3-Hydroxy-3-methyl-2-oxopentanoate + NADPH + H+ (R05068, EC 1.1.1.86). Catalysed by ketol-acid reductoisomerase: ilvC.
9) (R)-2,3-Dihydroxy-3-methylpentanoate => (S)-3-Methyl-2-oxopentanoic acid. (R)-2,3-Dihydroxy-3-methylpentanoate <=> (S)-3-Methyl-2-oxopentanoic acid + H2O (R05070, EC 4.2.1.9). Catalysed by dihydroxy-acid dehydratase: ilvD.
10) (S)-3-Methyl-2-oxopentanoic acid => L-Isoleucine. L-Isoleucine + 2-Oxoglutarate <=> (S)-3-Methyl-2-oxopentanoic acid + L-Glutamate (R02199, EC 2.6.1.42). Catalysed by branched-chain amino acid aminotransferase: KDW99_13400.

[Reaction sequence 2]
1) 3-Methyl-2-oxobutanoic acid + Acetyl-CoA => alpha-Isopropylmalate. alpha-Isopropylmalate + CoA <=> Acetyl-CoA + 3-Methyl-2-oxobutanoic acid + H2O (R01213, EC 2.3.3.13). Catalysed by 2-isopropylmalate synthase: leuA (KDW99_11300).
2) alpha-Isopropylmalate <=> (2R,3S)-3-Isopropylmalate. alpha-Isopropylmalate <=> 2-Isopropylmaleate + H2O (R03968, EC 4.2.1.33). Catalysed by 3-isopropylmalate/(R)-2-methylmalate dehydratase large subunit: leuC (KDW99_09455); 3-isopropylmalate/(R)-2-methylmalate dehydratase small subunit: leuD (KDW99_09460). Then: (2R,3S)-3-Isopropylmalate <=> 2-Isopropylmaleate + H2O (R04001, EC 4.2.1.33). Catalysed by 3-isopropylmalate/(R)-2-methylmalate dehydratase large subunit: leuC; 3-isopropylmalate/(R)-2-methylmalate dehydratase small subunit: leuD.
3) (2R,3S)-3-Isopropylmalate => 4-Methyl-2-oxopentanoate. (2R,3S)-3-Isopropylmalate + NAD+ <=> (2S)-2-Isopropyl-3-oxosuccinate + NADH + H+ (R04426, EC 1.1.1.85). Catalysed by 3-isopropylmalate dehydrogenase: leuB (KDW99_09465). Then: 4-Methyl-2-oxopentanoate + CO2 <=> (2S)-2-Isopropyl-3-oxosuccinate (R01652). Non-enzymatic.

[Reaction sequence 3 (genes listed for only part of it)]
1) Pyruvate => (R)-2-Methylmalate. Reaction R07399.
2) (R)-2-Methylmalate => 2-Methylmaleate. (R)-2-Methylmalate <=> 2-Methylmaleate + H2O (R03896, EC 4.2.1.35). Catalysed by 3-isopropylmalate/(R)-2-methylmalate dehydratase large subunit: leuC; 3-isopropylmalate/(R)-2-methylmalate dehydratase small subunit: leuD.
3) 2-Methylmaleate => D-erythro-3-Methylmalate. 2-Methylmaleate + H2O <=> D-erythro-3-Methylmalate (R03898, EC 4.2.1.35). Catalysed by 3-isopropylmalate/(R)-2-methylmalate dehydratase large subunit: leuC; 3-isopropylmalate/(R)-2-methylmalate dehydratase small subunit: leuD.
4) D-erythro-3-Methylmalate => 2-Oxobutanoate. 2-Oxobutanoate + CO2 + NADH + H+ <=> D-erythro-3-Methylmalate + NAD+ (R00994, EC 1.1.1.85). Catalysed by 3-isopropylmalate dehydrogenase: leuB.

[Further reactions]
* L-Threonine => 2-Oxobutanoate. L-Threonine <=> 2-Oxobutanoate + Ammonia (R00996, EC 4.3.1.19). Catalysed by threonine dehydratase: ilvA (KDW99_18840).
* 3-Methyl-2-oxobutanoic acid <=> L-Valine. L-Valine + Pyruvate <=> 3-Methyl-2-oxobutanoic acid + L-Alanine (R01215, EC 2.6.1.66). Catalysed by alanine-synthesizing transaminase: KDW99_10430.
* L-Leucine <=> 4-Methyl-2-oxopentanoate. L-Leucine + 2-Oxoglutarate <=> 4-Methyl-2-oxopentanoate + L-Glutamate (R01090, EC 2.6.1.42). Catalysed by branched-chain amino acid aminotransferase: KDW99_13400.

Name of this pathway: Valine, leucine and isoleucine biosynthesis - Marinomonas rhizomae
KEGG pathway mrhi00290
Class: Metabolism > Amino acid metabolism

[Modules complete in this genome]
* Valine/isoleucine biosynthesis, pyruvate => valine / 2-oxobutanoate => isoleucine (M00019)
* Isoleucine biosynthesis, threonine => 2-oxobutanoate => isoleucine (M00570)
* Leucine biosynthesis, 2-oxoisovalerate => 2-oxoisocaproate (M00432)
